# Cellular respiration > oxidative phosphorylation > NADH dehydrogenase complex > non-core modules > beta subcomplex > component NDUFB10

Organism: Triticum turgidum
Source: MapMan bin assignment (PLAZA 5.0)

Genes assigned to this bin (2):
- TRITD1Av1G127420
- TRITD1Bv1G122940

Identifier: 2.4.1.4.2.8
Parent bin: Cellular respiration > oxidative phosphorylation > NADH dehydrogenase complex > non-core modules > beta subcomplex
